A KEGG organism pathway
Organism: Halomonas aestuarii (Prokaryotes > Bacteria > other Gammaproteobacteria > Halomonas)
Genes are placed on KEGG's reference pathway by orthology. The organism may not use every step.

Reaction sequence 1 (genes listed for only part of it):
1. Palmitoyl-CoA => trans-Hexadec-2-enoyl-CoA. Palmitoyl-CoA + FAD <=> trans-Hexadec-2-enoyl-CoA + FADH2 (R01279, EC 1.3.99.-). Catalysed by acyl-CoA dehydrogenase: fadE (BOX17_02275).
2. trans-Hexadec-2-enoyl-CoA <=> (S)-3-Hydroxyhexadecanoyl-CoA. (S)-3-Hydroxyhexadecanoyl-CoA <=> trans-Hexadec-2-enoyl-CoA + H2O (R04738, EC 4.2.1.17). Catalysed by 3-hydroxyacyl-CoA dehydrogenase / enoyl-CoA hydratase / 3-hydroxybutyryl-CoA epimerase / enoyl-CoA isomerase: BOX17_02645.
3. (S)-3-Hydroxyhexadecanoyl-CoA <=> 3-Oxopalmitoyl-CoA. (S)-3-Hydroxyhexadecanoyl-CoA + NAD+ <=> 3-Oxopalmitoyl-CoA + NADH + H+ (R04737, EC 1.1.1.35). Catalysed by 3-hydroxyacyl-CoA dehydrogenase / enoyl-CoA hydratase / 3-hydroxybutyryl-CoA epimerase / enoyl-CoA isomerase: BOX17_02645.
4. 3-Oxopalmitoyl-CoA <=> Tetradecanoyl-CoA + Acetyl-CoA. Tetradecanoyl-CoA + Acetyl-CoA <=> CoA + 3-Oxopalmitoyl-CoA (R03991, EC 2.3.1.16). Catalysed by acetyl-CoA acyltransferase: fadA (BOX17_02640), BOX17_13270.
5. Tetradecanoyl-CoA => trans-Tetradec-2-enoyl-CoA. Tetradecanoyl-CoA + FAD <=> trans-Tetradec-2-enoyl-CoA + FADH2 (R03990, EC 1.3.99.-). Catalysed by acyl-CoA dehydrogenase: fadE.
6. trans-Tetradec-2-enoyl-CoA <=> (S)-3-Hydroxytetradecanoyl-CoA. (S)-3-Hydroxytetradecanoyl-CoA <=> trans-Tetradec-2-enoyl-CoA + H2O (R04740, EC 4.2.1.17). Catalysed by 3-hydroxyacyl-CoA dehydrogenase / enoyl-CoA hydratase / 3-hydroxybutyryl-CoA epimerase / enoyl-CoA isomerase: BOX17_02645.
7. (S)-3-Hydroxytetradecanoyl-CoA <=> 3-Oxotetradecanoyl-CoA. (S)-3-Hydroxytetradecanoyl-CoA + NAD+ <=> 3-Oxotetradecanoyl-CoA + NADH (R04739, EC 1.1.1.35). Catalysed by 3-hydroxyacyl-CoA dehydrogenase / enoyl-CoA hydratase / 3-hydroxybutyryl-CoA epimerase / enoyl-CoA isomerase: BOX17_02645.
8. 3-Oxotetradecanoyl-CoA <=> Lauroyl-CoA + Acetyl-CoA. Lauroyl-CoA + Acetyl-CoA <=> CoA + 3-Oxotetradecanoyl-CoA (R03858, EC 2.3.1.16). Catalysed by acetyl-CoA acyltransferase: fadA, BOX17_13270.
9. Lauroyl-CoA => 2-trans-Dodecenoyl-CoA. Lauroyl-CoA + FAD <=> 2-trans-Dodecenoyl-CoA + FADH2 (R03857, EC 1.3.99.-). Catalysed by acyl-CoA dehydrogenase: fadE.
10. 2-trans-Dodecenoyl-CoA <=> (S)-3-Hydroxydodecanoyl-CoA. (S)-3-Hydroxydodecanoyl-CoA <=> 2-trans-Dodecenoyl-CoA + H2O (R04170, EC 4.2.1.17). Catalysed by 3-hydroxyacyl-CoA dehydrogenase / enoyl-CoA hydratase / 3-hydroxybutyryl-CoA epimerase / enoyl-CoA isomerase: BOX17_02645.
11. (S)-3-Hydroxydodecanoyl-CoA <=> 3-Oxododecanoyl-CoA. (S)-3-Hydroxydodecanoyl-CoA + NAD+ <=> 3-Oxododecanoyl-CoA + NADH + H+ (R04741, EC 1.1.1.35). Catalysed by 3-hydroxyacyl-CoA dehydrogenase / enoyl-CoA hydratase / 3-hydroxybutyryl-CoA epimerase / enoyl-CoA isomerase: BOX17_02645.
12. 3-Oxododecanoyl-CoA <=> Decanoyl-CoA + Acetyl-CoA. Decanoyl-CoA + Acetyl-CoA <=> CoA + 3-Oxododecanoyl-CoA (R04742, EC 2.3.1.16). Catalysed by acetyl-CoA acyltransferase: fadA, BOX17_13270.
13. Decanoyl-CoA => trans-Dec-2-enoyl-CoA. Decanoyl-CoA + FAD <=> trans-Dec-2-enoyl-CoA + FADH2 (R04754, EC 1.3.99.-). Catalysed by acyl-CoA dehydrogenase: fadE.
14. trans-Dec-2-enoyl-CoA <=> (S)-Hydroxydecanoyl-CoA. (S)-Hydroxydecanoyl-CoA <=> trans-Dec-2-enoyl-CoA + H2O (R04744, EC 4.2.1.17). Catalysed by 3-hydroxyacyl-CoA dehydrogenase / enoyl-CoA hydratase / 3-hydroxybutyryl-CoA epimerase / enoyl-CoA isomerase: BOX17_02645.
15. (S)-Hydroxydecanoyl-CoA <=> 3-Oxodecanoyl-CoA. Reaction R04743. No gene is listed for this step.
16. 3-Oxodecanoyl-CoA <=> Octanoyl-CoA + Acetyl-CoA. Octanoyl-CoA + Acetyl-CoA <=> CoA + 3-Oxodecanoyl-CoA (R03778, EC 2.3.1.16). Catalysed by acetyl-CoA acyltransferase: fadA, BOX17_13270.
17. Octanoyl-CoA => trans-Oct-2-enoyl-CoA. Octanoyl-CoA + FAD <=> trans-Oct-2-enoyl-CoA + FADH2 (R03777, EC 1.3.99.-). Catalysed by acyl-CoA dehydrogenase: fadE.
18. trans-Oct-2-enoyl-CoA <=> (S)-3-Hydroxyoctanoyl-CoA. (S)-3-Hydroxyoctanoyl-CoA <=> trans-Oct-2-enoyl-CoA + H2O (R04746, EC 4.2.1.17). Catalysed by 3-hydroxyacyl-CoA dehydrogenase / enoyl-CoA hydratase / 3-hydroxybutyryl-CoA epimerase / enoyl-CoA isomerase: BOX17_02645.
19. (S)-3-Hydroxyoctanoyl-CoA <=> 3-Oxooctanoyl-CoA. (S)-3-Hydroxyoctanoyl-CoA + NAD+ <=> 3-Oxooctanoyl-CoA + NADH + H+ (R04745, EC 1.1.1.35). Catalysed by 3-hydroxyacyl-CoA dehydrogenase / enoyl-CoA hydratase / 3-hydroxybutyryl-CoA epimerase / enoyl-CoA isomerase: BOX17_02645.
20. 3-Oxooctanoyl-CoA <=> Hexanoyl-CoA + Acetyl-CoA. Hexanoyl-CoA + Acetyl-CoA <=> CoA + 3-Oxooctanoyl-CoA (R04747, EC 2.3.1.16). Catalysed by acetyl-CoA acyltransferase: fadA, BOX17_13270.
21. Hexanoyl-CoA => trans-Hex-2-enoyl-CoA. Hexanoyl-CoA + FAD <=> trans-Hex-2-enoyl-CoA + FADH2 (R04751, EC 1.3.99.-). Catalysed by acyl-CoA dehydrogenase: fadE.
22. trans-Hex-2-enoyl-CoA <=> (S)-Hydroxyhexanoyl-CoA. (S)-Hydroxyhexanoyl-CoA <=> trans-Hex-2-enoyl-CoA + H2O (R04749, EC 4.2.1.17). Catalysed by 3-hydroxyacyl-CoA dehydrogenase / enoyl-CoA hydratase / 3-hydroxybutyryl-CoA epimerase / enoyl-CoA isomerase: BOX17_02645.
23. (S)-Hydroxyhexanoyl-CoA <=> 3-Oxohexanoyl-CoA. (S)-Hydroxyhexanoyl-CoA + NAD+ <=> 3-Oxohexanoyl-CoA + NADH + H+ (R04748, EC 1.1.1.35). Catalysed by 3-hydroxyacyl-CoA dehydrogenase / enoyl-CoA hydratase / 3-hydroxybutyryl-CoA epimerase / enoyl-CoA isomerase: BOX17_02645.
24. 3-Oxohexanoyl-CoA <=> Butanoyl-CoA + Acetyl-CoA. Acetyl-CoA + Butanoyl-CoA <=> CoA + 3-Oxohexanoyl-CoA (R01177, EC 2.3.1.16, 2.3.1.9). Catalysed by acetyl-CoA C-acetyltransferase: BOX17_13505, BOX17_08680, BOX17_13470; acetyl-CoA acyltransferase: fadA, BOX17_13270.
25. Butanoyl-CoA => Crotonoyl-CoA. Butanoyl-CoA + FAD <=> FADH2 + Crotonoyl-CoA (R01175, EC 1.3.99.-). Catalysed by acyl-CoA dehydrogenase: fadE.
26. Crotonoyl-CoA <=> (S)-3-Hydroxybutanoyl-CoA. (S)-3-Hydroxybutanoyl-CoA <=> Crotonoyl-CoA + H2O (R03026, EC 4.2.1.17). Catalysed by 3-hydroxyacyl-CoA dehydrogenase / enoyl-CoA hydratase / 3-hydroxybutyryl-CoA epimerase / enoyl-CoA isomerase: BOX17_02645.
27. (S)-3-Hydroxybutanoyl-CoA <=> Acetoacetyl-CoA. (S)-3-Hydroxybutanoyl-CoA + NAD+ <=> Acetoacetyl-CoA + NADH + H+ (R01975, EC 1.1.1.35). Catalysed by 3-hydroxyacyl-CoA dehydrogenase / enoyl-CoA hydratase / 3-hydroxybutyryl-CoA epimerase / enoyl-CoA isomerase: BOX17_02645.
28. Acetoacetyl-CoA <=> Acetyl-CoA. 2 Acetyl-CoA <=> CoA + Acetoacetyl-CoA (R00238, EC 2.3.1.16, 2.3.1.9). Catalysed by acetyl-CoA C-acetyltransferase: BOX17_13505, BOX17_08680, BOX17_13470; acetyl-CoA acyltransferase: fadA, BOX17_13270.

Further reactions:
  Hexadecanoic acid <=> Palmitoyl-CoA. ATP + Hexadecanoic acid + CoA <=> AMP + Palmitoyl-CoA + Diphosphate (R01280, EC 6.2.1.3). Catalysed by long-chain-fatty-acid---CoA ligase: BOX17_13370.
  (S)-3-Hydroxybutanoyl-CoA <=> (R)-3-Hydroxybutanoyl-CoA (R03276, EC 5.1.2.3). Catalysed by 3-hydroxyacyl-CoA dehydrogenase / enoyl-CoA hydratase / 3-hydroxybutyryl-CoA epimerase / enoyl-CoA isomerase: BOX17_02645.
  Glutaryl-CoA => Crotonoyl-CoA. Glutaryl-CoA + FAD <=> FADH2 + Crotonoyl-CoA + CO2 (R02487, EC 1.3.8.6). Catalysed by glutaryl-CoA dehydrogenase: BOX17_00165.
  cis,cis-3,6-Dodecadienoyl-CoA <=> trans,cis-Lauro-2,6-dienoyl-CoA (R04756, EC 5.3.3.8). Catalysed by 3-hydroxyacyl-CoA dehydrogenase / enoyl-CoA hydratase / 3-hydroxybutyryl-CoA epimerase / enoyl-CoA isomerase: BOX17_02645.
  Primary alcohol <=> Aldehyde. Primary alcohol + NAD+ <=> Aldehyde + NADH + H+ (R00623, EC 1.1.1.1). Catalysed by S-(hydroxymethyl)glutathione dehydrogenase / alcohol dehydrogenase: BOX17_11525; alcohol dehydrogenase, propanol-preferring: BOX17_02360.
  Aldehyde <=> Fatty acid. Aldehyde + NAD+ + H2O <=> Fatty acid + NADH + H+ (R00631, EC 1.2.1.3). Catalysed by aldehyde dehydrogenase (NAD+): BOX17_07320.
  Oxidized rubredoxin => Reduced rubredoxin. 2 Reduced rubredoxin + NAD+ + H+ <=> 2 Oxidized rubredoxin + NADH (R02000, EC 1.18.1.1). Catalysed by rubredoxin---NAD+ reductase: BOX17_07650, BOX17_06760.

The pathway described above: Fatty acid degradation - Halomonas aestuarii
KEGG pathway hsi00071
Class: Metabolism > Lipid metabolism

Modules complete in this genome:
  beta-Oxidation, acyl-CoA synthesis (M00086)
  beta-Oxidation (M00087)
